A KEGG organism pathway
Organism: Mycobacterium senriense (Prokaryotes > Bacteria > Actinomycetota > Mycobacterium)
Genes are placed on KEGG's reference pathway by orthology. The organism may not use every step.
Only part of this genome's gene assignments is listed here.

[Reaction sequence 1]
Step 1: D-Glyceraldehyde 3-phosphate + Pyruvate <=> 1-Deoxy-D-xylulose 5-phosphate. Pyruvate + D-Glyceraldehyde 3-phosphate <=> 1-Deoxy-D-xylulose 5-phosphate + CO2 (R05636, EC 2.2.1.7). Catalysed by 1-deoxy-D-xylulose-5-phosphate synthase: dxs (MTY59_51600).
Step 2: 1-Deoxy-D-xylulose 5-phosphate => 2-C-Methyl-D-erythritol 4-phosphate. 2-C-Methyl-D-erythritol 4-phosphate + NADP+ <=> 1-Deoxy-D-xylulose 5-phosphate + NADPH + H+ (R05688, EC 1.1.1.267). Catalysed by 1-deoxy-D-xylulose-5-phosphate reductoisomerase: dxr (MTY59_53380).
Step 3: 2-C-Methyl-D-erythritol 4-phosphate => 4-(Cytidine 5'-diphospho)-2-C-methyl-D-erythritol. 2-C-Methyl-D-erythritol 4-phosphate + CTP <=> 4-(Cytidine 5'-diphospho)-2-C-methyl-D-erythritol + Diphosphate (R05633, EC 2.7.7.60). Catalysed by 2-C-methyl-D-erythritol 4-phosphate cytidylyltransferase: ispD (MTY59_23850).
Step 4: 4-(Cytidine 5'-diphospho)-2-C-methyl-D-erythritol => 2-Phospho-4-(cytidine 5'-diphospho)-2-C-methyl-D-erythritol. 4-(Cytidine 5'-diphospho)-2-C-methyl-D-erythritol + ATP <=> 2-Phospho-4-(cytidine 5'-diphospho)-2-C-methyl-D-erythritol + ADP (R05634, EC 2.7.1.148). Catalysed by 4-diphosphocytidyl-2-C-methyl-D-erythritol kinase: ispE (MTY59_29670).
Step 5: 2-Phospho-4-(cytidine 5'-diphospho)-2-C-methyl-D-erythritol => 2-C-Methyl-D-erythritol 2,4-cyclodiphosphate. 2-Phospho-4-(cytidine 5'-diphospho)-2-C-methyl-D-erythritol <=> 2-C-Methyl-D-erythritol 2,4-cyclodiphosphate + CMP (R05637, EC 4.6.1.12). Catalysed by 2-C-methyl-D-erythritol 2,4-cyclodiphosphate synthase: ispF (MTY59_23860).
Step 6: 2-C-Methyl-D-erythritol 2,4-cyclodiphosphate => 1-Hydroxy-2-methyl-2-butenyl 4-diphosphate. 2-C-Methyl-D-erythritol 2,4-cyclodiphosphate + 2 Reduced ferredoxin <=> 1-Hydroxy-2-methyl-2-butenyl 4-diphosphate + H2O + 2 Oxidized ferredoxin (R08689, EC 1.17.7.1). Catalysed by (E)-4-hydroxy-3-methylbut-2-enyl-diphosphate synthase: ispG (MTY59_53360). Alternatively: 1-Hydroxy-2-methyl-2-butenyl 4-diphosphate + H2O + Oxidized flavodoxin <=> 2-C-Methyl-D-erythritol 2,4-cyclodiphosphate + Reduced flavodoxin (R10859, EC 1.17.7.3). Catalysed by (E)-4-hydroxy-3-methylbut-2-enyl-diphosphate synthase: ispG.
Step 7: 1-Hydroxy-2-methyl-2-butenyl 4-diphosphate => Isopentenyl diphosphate. 1-Hydroxy-2-methyl-2-butenyl 4-diphosphate + 2 Reduced ferredoxin + 2 H+ <=> Isopentenyl diphosphate + 2 Oxidized ferredoxin + H2O (R05884, EC 1.17.7.4). Catalysed by 4-hydroxy-3-methylbut-2-en-1-yl diphosphate reductase: ispH1 (MTY59_30520).
Step 8: Isopentenyl diphosphate <=> Dimethylallyl diphosphate (R01123, EC 5.3.3.2). Catalysed by isopentenyl-diphosphate Delta-isomerase: fni (MTY59_00420).

[Reaction sequence 2]
Step 1: Dimethylallyl diphosphate + Isopentenyl diphosphate => Geranyl diphosphate. Dimethylallyl diphosphate + Isopentenyl diphosphate <=> Diphosphate + Geranyl diphosphate (R01658, EC 2.5.1.1). Catalysed by geranylgeranyl diphosphate synthase, type I: MTY59_00270, idsA2 (MTY59_38820).
Step 2: Geranyl diphosphate + Isopentenyl diphosphate => trans,trans-Farnesyl diphosphate. Geranyl diphosphate + Isopentenyl diphosphate <=> Diphosphate + trans,trans-Farnesyl diphosphate (R02003, EC 2.5.1.10). Catalysed by geranylgeranyl diphosphate synthase, type I: MTY59_00270, idsA2.
Step 3: trans,trans-Farnesyl diphosphate + Isopentenyl diphosphate => Geranylgeranyl diphosphate. trans,trans-Farnesyl diphosphate + Isopentenyl diphosphate <=> Diphosphate + Geranylgeranyl diphosphate (R02061, EC 2.5.1.29). Catalysed by geranylgeranyl diphosphate synthase, type I: MTY59_00270, idsA2.

[Further reactions]
- Acetyl-CoA <=> Acetoacetyl-CoA. 2 Acetyl-CoA <=> CoA + Acetoacetyl-CoA (R00238, EC 2.3.1.9). Catalysed by acetyl-CoA C-acetyltransferase: atoB (MTY59_16270), MTY59_17020, MTY59_27700, MTY59_28790, fadA3 (MTY59_30190), MTY59_37020.
- trans-Anhydromevalonate 5-phosphate => Isopentenyl phosphate. trans-Anhydromevalonate 5-phosphate <=> Isopentenyl phosphate + CO2 (R12895, EC 4.1.1.126). Catalysed by flavin prenyltransferase: ubiX (MTY59_45210).
- 2-cis,6-trans-Farnesyl diphosphate => trans,octacis-Decaprenyl diphosphate. 2-cis,6-trans-Farnesyl diphosphate + 7 Isopentenyl diphosphate <=> trans,octacis-Decaprenyl diphosphate + 7 Diphosphate (R09244, EC 2.5.1.86). Catalysed by trans,polycis-decaprenyl diphosphate synthase: uppS (MTY59_36040).
- 1-Hydroxy-2-methyl-2-butenyl 4-diphosphate => Dimethylallyl diphosphate. Dimethylallyl diphosphate + 2 Oxidized ferredoxin + H2O <=> 1-Hydroxy-2-methyl-2-butenyl 4-diphosphate + 2 Reduced ferredoxin + 2 H+ (R08210, EC 1.17.7.4). Catalysed by 4-hydroxy-3-methylbut-2-en-1-yl diphosphate reductase: ispH1.

This pathway is Terpenoid backbone biosynthesis - Mycobacterium senriense.
KEGG pathway mser00900
Class: Metabolism > Metabolism of terpenoids and polyketides

[Modules complete in this genome]
- C10-C20 isoprenoid biosynthesis, bacteria (M00364)
- C10-C20 isoprenoid biosynthesis, archaea (M00365)
- C5 isoprenoid biosynthesis, non-mevalonate pathway (M00096)
